Organism: Ifrita kowaldi. Proteins placed by automatic annotation (unreviewed entries).

Other members. Genes: Fads1_1 (IFRKOW_R00014, A0A7K6PVH2)

Pathway: polyunsaturated fatty acid biosynthesis (lipid metabolism) in Ifrita kowaldi.
